N(7)-methylguanine-tRNA biosynthesis in Oryzomonas japonica

Class: tRNA modification. Proteins placed by automatic annotation (unreviewed entries).

Member: tRNA (guanine(46)-N(7))-methyltransferase (EC 2.1.1.33). Genes: trmB (F6V25_06025, A0A7J4ZSM7)
  guanosine(46) in tRNA + S-adenosyl-L-methionine = N(7)-methylguanosine(46) in tRNA + S-adenosyl-L-homocysteine [RHEA:42708]
